Thiamine diphosphate biosynthesis in Brucella abortus 2308

Class: Cofactor biosynthesis. Proteins placed by automatic annotation (unreviewed entries).

Sub-pathway: thiamine phosphate from 4-amino-2-methyl-5-diphosphomethylpyrimidine and 4-methyl-5-(2-phosphoethyl)-thiazole
Step 1 of 1: thiamine phosphate synthase (EC 2.5.1.3). Genes: BAB1_0215 (Q2YP59)
  2-[(2R,5Z)-2-carboxy-4-methylthiazol-5(2H)-ylidene]ethyl phosphate + 4-amino-2-methyl-5-(diphosphooxymethyl)pyrimidine + 2 H(+) = thiamine phosphate + CO2 + diphosphate [RHEA:47844]
  2-(2-carboxy-4-methylthiazol-5-yl)ethyl phosphate + 4-amino-2-methyl-5-(diphosphooxymethyl)pyrimidine + 2 H(+) = thiamine phosphate + CO2 + diphosphate [RHEA:47848]
  4-methyl-5-(2-phosphooxyethyl)-thiazole + 4-amino-2-methyl-5-(diphosphooxymethyl)pyrimidine + H(+) = thiamine phosphate + diphosphate [RHEA:22328]

Not placed at a step:
Member: D-amino-acid oxidase (EC 1.4.3.3). Genes: BAB1_0218 (Q2YP56)
  a D-alpha-amino acid + O2 + H2O = a 2-oxocarboxylate + H2O2 + NH4(+) [RHEA:21816]
Member: aminopyrimidine aminohydrolase (EC 3.5.99.2). Genes: BAB1_0213 (Q2YP61)
  4-amino-5-aminomethyl-2-methylpyrimidine + H2O = 4-amino-5-hydroxymethyl-2-methylpyrimidine + NH4(+) [RHEA:31799]
  thiamine + H2O = 5-(2-hydroxyethyl)-4-methylthiazole + 4-amino-5-hydroxymethyl-2-methylpyrimidine + H(+) [RHEA:17509]
Other members. Genes: BAB1_0219 (Q2YP55)
